DNA damage response > nucleotide excision repair (NER) > multi-functional TFIIh complex > core module > subunit SSL2/XPB
Digitaria exilis, MapMan bin assignment (PLAZA 5.0)

Identifier: 14.6.3.2.3
Parent bin: DNA damage response > nucleotide excision repair (NER) > multi-functional TFIIh complex > core module

Genes assigned to this bin (2):
- Dexi5B01G0024190
- Dexi5A01G0023960
